Organism: Streptomyces silvensis. Proteins placed by automatic annotation (unreviewed entries).

Sub-pathway: 5-aminolevulinate from L-glutamyl-tRNA(Glu)
Step 1 of 2: glutamyl-tRNA reductase (EC 1.2.1.70). Genes: hemA (AT728_08595, A0A0W7X3S3)
  (S)-4-amino-5-oxopentanoate + tRNA(Glu) + NADP(+) = L-glutamyl-tRNA(Glu) + NADPH + H(+) [RHEA:12344]
Step 2 of 2: glutamate-1-semialdehyde 2,1-aminomutase (EC 5.4.3.8). Genes: hemL (AT728_08730, A0A0W7X3N1)
  (S)-4-amino-5-oxopentanoate = 5-aminolevulinate [RHEA:14265]

Sub-pathway: coproporphyrinogen-III from 5-aminolevulinate
Step 1 of 4: porphobilinogen synthase (EC 4.2.1.24). Genes: AT728_08610 (A0A0W7X3T3)
  2 5-aminolevulinate = porphobilinogen + 2 H2O + H(+) [RHEA:24064]
Step 4 of 4: uroporphyrinogen decarboxylase (EC 4.1.1.37). Genes: hemE (AT728_12300, A0A0W7X133)
  uroporphyrinogen III + 4 H(+) = coproporphyrinogen III + 4 CO2 [RHEA:19865]

Pathway: protoporphyrin-IX biosynthesis (porphyrin-containing compound metabolism) in Streptomyces silvensis.
